EMBL GEMs Proteiniclasticum ruminis DSM 24773: Transport
Organism: Proteiniclasticum ruminis DSM 24773
83 reactions and 85 genes.
The model file names no subsystems; reactions are grouped by the subsystem or pathway that their identifiers have in BiGG, VMH, KEGG or MetaCyc, so a group may be only a fragment of its pathway.

reaction | equation | compartment | EC | gene rule | PMID
2HXMPt6: 2  hydroxymethyl phenol transport inout via proton symport | H+ [extracellular space] + 2 Hydroxymethyl phenol [extracellular space] ⇌ H+ [cytosol] + 2 Hydroxymethyl phenol [cytosol] | several | - | - | -
2PGLYCt6: 2 Phosphoglycolate transport inout via proton symport | H+ [extracellular space] + 2-Phosphoglycolate [extracellular space] ⇌ 2-Phosphoglycolate [cytosol] + H+ [cytosol] | several | - | - | -
5MTRt2: 5 Methylthio D ribose transport inout via proton symport | 5-Methylthio-D-ribose [extracellular space] + H+ [extracellular space] ⇌ 5-Methylthio-D-ribose [cytosol] + H+ [cytosol] | several | - | - | -
ABTt_1: L arabinitol transport via passive diffusion | L Arabinitol [extracellular space] ⇌ L Arabinitol [cytosol] | several | - | - | -
ALAabc: L-alanine transport via ABC system | ATP [cytosol] + H2O [cytosol] + L-Alanine [extracellular space] → ADP [cytosol] + L-Alanine [cytosol] + H+ [cytosol] + Phosphate [cytosol] | several | - | WP_031572845.1 and WP_031572848.1 and WP_031572851.1 and WP_031572856.1 and WP_031577654.1 | -
ARBabc: L-arabinose transport via ABC system | ATP [cytosol] + H2O [cytosol] + L-Arabinose [extracellular space] → ADP [cytosol] + L-Arabinose [cytosol] + H+ [cytosol] + Phosphate [cytosol] | several | 3.6.3.17 | WP_031577724.1 and WP_031577726.1 and WP_031577727.1 | -
ARBTpts: Arbutin transport via PEPPyr PTS | Phosphoenolpyruvate [cytosol] + Arbutin [extracellular space] → Arbutin 6-phosphate [cytosol] + Pyruvate [cytosol] | several | - | WP_031576176.1 and WP_031576178.1 and WP_031577278.1 | -
ASNt2r: L asparagine reversible transport via proton symport | L-Asparagine [extracellular space] + H+ [extracellular space] ⇌ L-Asparagine [cytosol] + H+ [cytosol] | several | - | - | -
CA2abc1: Calcium efflux  via ABC system | ATP [cytosol] + Calcium [cytosol] + H2O [cytosol] → ADP [cytosol] + H+ [cytosol] + Phosphate [cytosol] + Calcium [extracellular space] | several | 3.6.3, 3.6.3.8 | WP_031575978.1 | -
CD2abc1: Cadmium transport out via ABC system | ATP [cytosol] + Cadmium [cytosol] + H2O [cytosol] → ADP [cytosol] + H+ [cytosol] + Phosphate [cytosol] + Cadmium [extracellular space] | several | 3.6.3.46 | WP_031574376.1 or WP_031574519.1 or WP_031576583.1 | -
CD2t4: Cadminum transport out via antiport | Cadmium [cytosol] + H+ [extracellular space] + Potassium [extracellular space] → H+ [cytosol] + Potassium [cytosol] + Cadmium [extracellular space] | several | - | WP_031577818.1 | -
CELLBpts_1: Cellobiose transport via PEP:Pyr PTS | Phosphoenolpyruvate [cytosol] + Cellobiose [extracellular space] → Pyruvate [periplasm] + 6pgg c [cytosol] | several | - | WP_031577406.1 | -
CHLabc: Choline transport via ABC system | ATP [cytosol] + H2O [cytosol] + Choline [extracellular space] → ADP [cytosol] + Choline [cytosol] + H+ [cytosol] + Phosphate [cytosol] | several | - | (WP_031575103.1 and WP_031577755.1) or (WP_031574389.1 and WP_031574396.1 and WP_031574400.1 and WP_051651487.1) or (WP_031575101.1 and WP_031575103.1 and WP_031575106.1 and WP_031575108.1) | -
COAt | CoA [extracellular space] ⇌ CoA [cytosol] | several | - | - | -
Cut1: Copper export via ATPase | ATP [cytosol] + Cu2+ [cytosol] + H2O [cytosol] → ADP [cytosol] + H+ [cytosol] + Phosphate [cytosol] + Cu2+ [extracellular space] | several | 3.6.3.4 | WP_031574519.1 | -
DEXTRINt2: Dextrin transport in via proton symport | H+ [extracellular space] + Dextrin [extracellular space] → H+ [cytosol] + Dextrin [cytosol] | several | - | - | -
DIPEPabc15: Dipeptide transport via ABC system  cgly | ATP [cytosol] + H2O [cytosol] + Cys-Gly [extracellular space] → ADP [cytosol] + Cys-Gly [cytosol] + H+ [cytosol] + Phosphate [cytosol] | several | - | WP_031575332.1 and WP_031575338.1 and WP_031577964.1 and WP_031577967.1 | -
DSERt2: D-serine transport via proton symport | H+ [extracellular space] + D-Serine [extracellular space] ⇌ H+ [cytosol] + D-Serine [cytosol] | several | - | - | -
ETHAt6: Ethanolamine transport inout via proton symport | Ethanolamine [extracellular space] + H+ [extracellular space] → Ethanolamine [cytosol] + H+ [cytosol] | several | - | WP_031577854.1 | -
FE2abc: Iron (II) transport via ABC system | ATP [cytosol] + H2O [cytosol] + Fe2+ [extracellular space] → ADP [cytosol] + Fe2+ [cytosol] + H+ [cytosol] + Phosphate [cytosol] | several | - | WP_031572933.1 or WP_031575917.1 | -
FOLt: Folate transport via proton simport | H+ [extracellular space] + Folate [extracellular space] ⇌ H+ [cytosol] + Folate [cytosol] | several | - | - | -
FORt2: Formate transport in via proton symport | Formate [extracellular space] + H+ [extracellular space] → Formate [cytosol] + H+ [cytosol] | several | - | WP_051651497.1 | -
FUMt2r: Fumarate reversible transport via symport | Fumarate [extracellular space] + H+ [extracellular space] ⇌ Fumarate [cytosol] + H+ [cytosol] | several | - | WP_031576853.1 | -
GALCTRt2: Galactarate transport in via proton symport | H+ [extracellular space] + D Galactarate [extracellular space] → H+ [cytosol] + D Galactarate [cytosol] | several | - | - | -
GAMpts: D-glucosamine transport via PEP:Pyr PTS | Phosphoenolpyruvate [cytosol] + D-Glucosamine [extracellular space] → D-Glucosamine 6-phosphate [cytosol] + Pyruvate [cytosol] | several | - | WP_031576178.1 and WP_031576751.1 and WP_031577278.1 | -
GLCNt2ir: D gluconate transport via proton symport | H+ [extracellular space] + D Gluconate [extracellular space] → H+ [cytosol] + D Gluconate [cytosol] | several | - | - | -
GLCNt2r: D-gluconate transport via proton symport, reversible | D-Gluconate [extracellular space] + H+ [extracellular space] ⇌ D-Gluconate [cytosol] + H+ [cytosol] | several | - | WP_031577017.1 | -
GLCpts: D-glucose transport via PEP:Pyr PTS | Phosphoenolpyruvate [cytosol] + D-Glucose [extracellular space] → D-Glucose 6-phosphate [cytosol] + Pyruvate [cytosol] | several | - | (WP_031576751.1 and WP_031577604.1) or (WP_031576178.1 and WP_031576751.1 and WP_031577278.1) or (WP_031576751.1 and WP_031577061.1 and WP_031577604.1) | -
GLUabc: L-glutamate transport via ABC system | ATP [cytosol] + H2O [cytosol] + L-Glutamate [extracellular space] → ADP [cytosol] + L-Glutamate [cytosol] + H+ [cytosol] + Phosphate [cytosol] | several | 3.6.3.21 | WP_031576660.1 and WP_031577923.1 | -
GLUt2r: L glutamate transport via proton symport  reversible | L-Glutamate [extracellular space] + H+ [extracellular space] ⇌ L-Glutamate [cytosol] + H+ [cytosol] | several | - | WP_036909165.1 | -
GLUCAN2abc: Glucan transport via ATP transporter | ATP [cytosol] + H2O [cytosol] + Beta-1,3/1,4-glucan (Barley, n=6, Glc beta1->3,4 Glc) [extracellular space] → ADP [cytosol] + H+ [cytosol] + Phosphate [cytosol] + Beta-1,3/1,4-glucan (Barley, n=6, Glc beta1->3,4 Glc) [cytosol] | several | - | - | -
GLUCANabc: Glucan transport via ATP transporter | ATP [cytosol] + H2O [cytosol] + Beta-1,3/1,4-glucan (Barley, n=4, Glc beta1->3,4 Glc) [extracellular space] → ADP [cytosol] + H+ [cytosol] + Phosphate [cytosol] + Beta-1,3/1,4-glucan (Barley, n=4, Glc beta1->3,4 Glc) [cytosol] | several | - | - | -
GLUt4: Na+/glutamate symport | L-Glutamate [extracellular space] + Sodium [extracellular space] → L-Glutamate [cytosol] + Sodium [cytosol] | several | - | WP_031572540.1 or WP_036909165.1 | -
GLYBabc: Glycine betaine transport via ABC system | ATP [cytosol] + H2O [cytosol] + Glycine betaine [extracellular space] → ADP [cytosol] + Glycine betaine [cytosol] + H+ [cytosol] + Phosphate [cytosol] | several | - | (WP_031575103.1 and WP_031577755.1) or (WP_031574389.1 and WP_031574396.1 and WP_031574400.1 and WP_051651487.1) or (WP_031575101.1 and WP_031575103.1 and WP_031575106.1 and WP_031575108.1) | -
GLYBt2r: Glycine betaine transport via proton symport, reversible | Glycine betaine [extracellular space] + H+ [extracellular space] ⇌ Glycine betaine [cytosol] + H+ [cytosol] | several | - | WP_051651764.1 | -
GLYCOGENt: Glycogen transport in | Glycogen [extracellular space] → Glycogen [cytosol] | several | - | - | -
HDCAt2pp: Hexadecanoate transport via proton symport | H+ [periplasm] + Hexadecanoate (n-C16:0) [periplasm] → H+ [cytosol] + Hexadecanoate (n-C16:0) [cytosol] | several | - | WP_031573313.1 | -
HQNt6: Hydroquinone transport inout via proton symport | H+ [extracellular space] + Hydroquinone [extracellular space] ⇌ H+ [cytosol] + Hydroquinone [cytosol] | several | - | - | -
ID3ACALDt: Indoleacetaldehyde transport  extracellular | Indole 3 acetaldehyde [cytosol] ⇌ Indole 3 acetaldehyde [extracellular space] | several | - | - | -
ILEabc: L-isoleucine transport via ABC system | ATP [cytosol] + H2O [cytosol] + L-Isoleucine [extracellular space] → ADP [cytosol] + H+ [cytosol] + L-Isoleucine [cytosol] + Phosphate [cytosol] | several | - | WP_031572845.1 and WP_031572848.1 and WP_031572851.1 and WP_031572856.1 and WP_031577654.1 | -
ILEt2r: L isoleucine reversible transport via proton symport | H+ [extracellular space] + L-Isoleucine [extracellular space] ⇌ H+ [cytosol] + L-Isoleucine [cytosol] | several | - | WP_031575374.1 | -
INSt2: Inosine transport in via proton symport | H+ [extracellular space] + Inosine [extracellular space] → H+ [cytosol] + Inosine [cytosol] | several | - | - | -
INSTt2: Inositol transport in via proton symport | H+ [extracellular space] + Myo-Inositol [extracellular space] ⇌ H+ [cytosol] + Myo-Inositol [cytosol] | several | - | - | -
LACpts: Lactose transport via PEP:Pyr PTS | Phosphoenolpyruvate [cytosol] + Lactose [extracellular space] → Pyruvate [cytosol] + Lactose-6-phosphate [cytosol] | several | - | - | -
LEUabc: L-leucine transport via ABC system | ATP [cytosol] + H2O [cytosol] + L-Leucine [extracellular space] → ADP [cytosol] + H+ [cytosol] + L-Leucine [cytosol] + Phosphate [cytosol] | several | - | WP_031572845.1 and WP_031572848.1 and WP_031572851.1 and WP_031572856.1 and WP_031577654.1 | -
LEUt2r: L leucine reversible transport via proton symport | H+ [extracellular space] + L-Leucine [extracellular space] ⇌ H+ [cytosol] + L-Leucine [cytosol] | several | - | WP_031575374.1 | -
LMN2abc: Laminoribiose transport via ABC-transporter | ATP [cytosol] + H2O [cytosol] + Laminaribiose [extracellular space] → ADP [cytosol] + H+ [cytosol] + Phosphate [cytosol] + Laminaribiose [cytosol] | several | - | - | -
MALt10: Malate HNa lactate antiporter | L-Lactate [cytosol] + Sodium [cytosol] + 2 H+ [extracellular space] + L-Malate [extracellular space] → 2 H+ [cytosol] + L-Malate [cytosol] + L-Lactate [extracellular space] + Sodium [extracellular space] | several | - | WP_031575365.1 | -
MALt2r: L malate reversible transport via proton symport | H+ [extracellular space] + L-Malate [extracellular space] ⇌ H+ [cytosol] + L-Malate [cytosol] | several | - | WP_031576853.1 | -
MAN1Pt6: MAN1P transport inout via proton symport | H+ [extracellular space] + D-Mannose 1-phosphate [extracellular space] ⇌ H+ [cytosol] + D-Mannose 1-phosphate [cytosol] | several | - | - | -
METabc: L-methionine transport via ABC system | ATP [cytosol] + H2O [cytosol] + L-Methionine [extracellular space] → ADP [cytosol] + H+ [cytosol] + L-Methionine [cytosol] + Phosphate [cytosol] | several | - | (WP_031576003.1 and WP_031577318.1 and WP_081827648.1) or (WP_031577318.1 and WP_031577320.1 and WP_081827648.1) | -
METSRabc: L methionine R oxide transport via ABC system | ATP [cytosol] + H2O [cytosol] + L methionine R oxide [extracellular space] → ADP [cytosol] + H+ [cytosol] + Phosphate [cytosol] + L methionine R oxide [cytosol] | several | - | WP_031576003.1 and WP_031577318.1 and WP_081827648.1 | -
MGt5: Magnesium transport in/out via permease (no H+) | Magnesium [extracellular space] → Magnesium [cytosol] | several | - | WP_031573008.1 or WP_031573888.1 or WP_036909603.1 | -
MNLpts: Mannitol transport via PEP:Pyr PTS | Phosphoenolpyruvate [cytosol] + D-Mannitol [extracellular space] → D-Mannitol 1-phosphate [cytosol] + Pyruvate [cytosol] | several | - | WP_031576178.1 and WP_031576512.1 and WP_031577278.1 | -
NIabc: Nickel transport via ABC system | ATP [cytosol] + H2O [cytosol] + Nickel [extracellular space] → ADP [cytosol] + H+ [cytosol] + Nickel [cytosol] + Phosphate [cytosol] | several | 3.6.3.24 | - | -
NO2t2r: Nitrite transport in via proton symport, reversible | H+ [extracellular space] + Nitrite [extracellular space] ⇌ H+ [cytosol] + Nitrite [cytosol] | several | - | - | -
OAO5t3pp: O-antigen unit (O5) translocase | H+ [periplasm] + Undecaprenyl diphosphate galactose-rhamnose-mannose-abequose-acetyl [cytosol] → H+ [cytosol] + Undecaprenyl diphosphate galactose-rhamnose-mannose-abequose-acetyl [periplasm] | several | - | - | -
OAO5t3ex: O-antigen unit (O5) translocase | Undecaprenyl diphosphate galactose-rhamnose-mannose-abequose-acetyl [periplasm] → Undecaprenyl diphosphate galactose-rhamnose-mannose-abequose-acetyl [extracellular space] | several | - | - | -
OCDCAt2pp: Octadecanoate transport via proton symport | H+ [periplasm] + Octadecanoate (n-C18:0) [periplasm] → H+ [cytosol] + Octadecanoate (n-C18:0) [cytosol] | several | - | - | -
PIabc: Phosphate transport via ABC system | ATP [cytosol] + H2O [cytosol] + Phosphate [extracellular space] → ADP [cytosol] + H+ [cytosol] + 2 Phosphate [cytosol] | several | 3.6.3.27 | WP_031572492.1 or (WP_031572492.1 and WP_031572496.1 and WP_031572499.1 and WP_081827487.1) | -
PIt7: Phosphate transport in/out via three Na+ symporter | 3 Sodium [extracellular space] + Phosphate [extracellular space] → 3 Sodium [cytosol] + Phosphate [cytosol] | several | - | WP_031577304.1 | -
PROabc: L-proline transport via ABC system | ATP [cytosol] + H2O [cytosol] + L-Proline [extracellular space] → ADP [cytosol] + H+ [cytosol] + Phosphate [cytosol] + L-Proline [cytosol] | several | - | WP_031575103.1 and WP_031577755.1 | -
RIBabc: D-ribose transport via ABC system | ATP [cytosol] + H2O [cytosol] + D-Ribose [extracellular space] → ADP [cytosol] + H+ [cytosol] + Phosphate [cytosol] + D-Ribose [cytosol] | several | 3.6.3.17 | WP_031577661.1 and WP_031577663.1 and WP_031577664.1 and WP_036909609.1 | -
RIBFLVt2: Riboflavin transport in via proton symport | H+ [extracellular space] + Riboflavin [extracellular space] → H+ [cytosol] + Riboflavin [cytosol] | several | - | WP_036909293.1 | -
RNF: Ferredoxin:NAD oxidoreductase ( 2 protons traslocation) | 3 H+ [cytosol] + NAD+ [cytosol] + Ferredoxin (reduced form 4:2) [cytosol] → NADH [cytosol] + 2 H+ [extracellular space] + Ferredoxin (oxidized form 4:2) [cytosol] | several | - | WP_031573490.1 and WP_031576015.1 and WP_031576017.1 and WP_036909037.1 and WP_051651587.1 and WP_074542638.1 | -
SALCpts: Salicin transport via PEP:Pyr PTS | Phosphoenolpyruvate [cytosol] + Salicin [extracellular space] → Pyruvate [cytosol] + Salicin 6-phosphate [cytosol] | several | - | WP_031576176.1 and WP_031576178.1 and WP_031577278.1 | -
SO4t2: Sulfate transport in via proton symport | H+ [extracellular space] + Sulfate [extracellular space] → H+ [cytosol] + Sulfate [cytosol] | several | - | WP_031576439.1 | -
St: Sulfur diffusion | Sulfur [extracellular space] ⇌ Sulfur [cytosol] | several | - | none (spontaneous) | -
SUCpts: Sucrose transport via PEP:Pyr PTS | Phosphoenolpyruvate [cytosol] + Sucrose [extracellular space] → Pyruvate [cytosol] + Sucrose 6-phosphate [cytosol] | several | - | WP_031574143.1 or (WP_031574143.1 and WP_031576178.1 and WP_031577278.1) or (WP_031576178.1 and WP_031577278.1 and WP_031577765.1) | -
TARTRt7: Tartrate/succinate antiporter | Succinate [cytosol] + L-tartrate [extracellular space] ⇌ L-tartrate [cytosol] + Succinate [extracellular space] | several | - | - | -
THMt6: Thymine transport inout via proton symport | H+ [extracellular space] + Thymine [extracellular space] ⇌ H+ [cytosol] + Thymine [cytosol] | several | - | - | -
TREpts: Trehalose transport via PEP:Pyr PTS | Phosphoenolpyruvate [cytosol] + Trehalose [extracellular space] → Pyruvate [cytosol] + Alpha,alpha'-Trehalose 6-phosphate [cytosol] | several | 2.7.1.69 | WP_031574143.1 and WP_031576178.1 and WP_031577278.1 | -
TRPt2r: L tryptophan reversible transport via proton symport | H+ [extracellular space] + L-Tryptophan [extracellular space] ⇌ H+ [cytosol] + L-Tryptophan [cytosol] | several | - | WP_031573566.1 | -
VALabc: L-valine transport via ABC system | ATP [cytosol] + H2O [cytosol] + L-Valine [extracellular space] → ADP [cytosol] + H+ [cytosol] + Phosphate [cytosol] + L-Valine [cytosol] | several | - | WP_031572845.1 and WP_031572848.1 and WP_031572851.1 and WP_031572856.1 and WP_031577654.1 | -
VALt2r: L valine reversible transport via proton symport | H+ [extracellular space] + L-Valine [extracellular space] ⇌ H+ [cytosol] + L-Valine [cytosol] | several | - | WP_031575374.1 | -
XANt2: Xanthine transport in via proton symport | H+ [extracellular space] + Xanthine [extracellular space] → H+ [cytosol] + Xanthine [cytosol] | several | - | WP_031577144.1 | -
XYL3abc: Xylotriose ABC transport | ATP [cytosol] + H2O [cytosol] + Xylotriose [extracellular space] → ADP [cytosol] + H+ [cytosol] + Phosphate [cytosol] + Xylotriose [cytosol] | several | - | - | -
XYLabc: D-xylose transport via ABC system | ATP [cytosol] + H2O [cytosol] + D-Xylose [extracellular space] → ADP [cytosol] + H+ [cytosol] + Phosphate [cytosol] + D-Xylose [cytosol] | several | - | WP_031575395.1 and WP_031575398.1 and WP_031575401.1 | -
XYLBabc: Xylobiose ABC transport | ATP [cytosol] + H2O [cytosol] + Xylobiose [extracellular space] → ADP [cytosol] + H+ [cytosol] + Phosphate [cytosol] + Xylobiose [cytosol] | several | - | - | -
COabc: Cobalt transport via ABC system | ATP [cytosol] + H2O [cytosol] + Co2+ [extracellular space] → ADP [cytosol] + Co2+ [cytosol] + H+ [cytosol] + Phosphate [cytosol] | several | - | WP_031577563.1 and WP_031577564.1 and WP_031577565.1 | -
COBALTt5: Cobalt (Co+2) transport via diffusion (extracellular to cytoplasm) | Co2+ [cytosol] ⇌ Co2+ [extracellular space] | several | - | WP_036909603.1 | -
ZN2t4: Zinc transport out via antiport | Zinc [cytosol] + H+ [extracellular space] + Potassium [extracellular space] → H+ [cytosol] + Potassium [cytosol] + Zinc [extracellular space] | several | - | WP_031577818.1 | -
ZNabc: Zinc transport via ABC system | ATP [cytosol] + H2O [cytosol] + Zinc [extracellular space] → ADP [cytosol] + H+ [cytosol] + Phosphate [cytosol] + Zinc [cytosol] | several | 3.6.3.5 | WP_031576433.1 and WP_031576434.1 and WP_081827591.1 | -

Genes: WP_031572845.1, WP_031572848.1, WP_031572851.1, WP_031572856.1, WP_031577654.1, WP_031577724.1, WP_031577726.1, WP_031577727.1, WP_031576176.1, WP_031576178.1, WP_031577278.1, WP_031575978.1, WP_031574376.1, WP_031574519.1, WP_031576583.1, WP_031577818.1, WP_031577406.1, WP_031575103.1, WP_031577755.1, WP_031574389.1, WP_031574396.1, WP_031574400.1, WP_051651487.1, WP_031575101.1, WP_031575106.1, WP_031575108.1, WP_031577563.1, WP_031577564.1, WP_031577565.1, WP_036909603.1, WP_031575332.1, WP_031575338.1, WP_031577964.1, WP_031577967.1, WP_031577854.1, WP_031572933.1, WP_031575917.1, WP_051651497.1, WP_031576853.1, WP_031576751.1, WP_031577017.1, WP_031577604.1, WP_031577061.1, WP_031576660.1, WP_031577923.1, WP_036909165.1, WP_031572540.1, WP_051651764.1, WP_031573313.1, WP_031575374.1, WP_031575365.1, WP_031576003.1, WP_031577318.1, WP_081827648.1, WP_031577320.1, WP_031573008.1, WP_031573888.1, WP_031576512.1, WP_031572492.1, WP_031572496.1, WP_031572499.1, WP_081827487.1, WP_031577304.1, WP_031577661.1, WP_031577663.1, WP_031577664.1, WP_036909609.1, WP_036909293.1, WP_031573490.1, WP_031576015.1, WP_031576017.1, WP_036909037.1, WP_051651587.1, WP_074542638.1, WP_031576439.1, WP_031574143.1, WP_031577765.1, WP_031573566.1, WP_031577144.1, WP_031575395.1, WP_031575398.1, WP_031575401.1, WP_031576433.1, WP_031576434.1, WP_081827591.1